Lipoprotein biosynthesis (N-acyl transfer) in Streptomyces stelliscabiei

Class: Protein modification. Proteins placed by automatic annotation (unreviewed entries).

Member: apolipoprotein N-acyltransferase (EC 2.3.1.269). Genes: lnt (H4687_001687, A0A8I0NXQ8), lnt (H4687_001154, A0A8I0TMV0)
  N-terminal S-1,2-diacyl-sn-glyceryl-L-cysteinyl-[lipoprotein] + a glycerophospholipid = N-acyl-S-1,2-diacyl-sn-glyceryl-L-cysteinyl-[lipoprotein] + a 2-acyl-sn-glycero-3-phospholipid + H(+) [RHEA:48228]
